SPL12 targets
Arabidopsis thaliana, PlantRegMap

Transcription factor gene: AT3G60030
Family: SBP
Product: squamosa promoter-binding protein-like 12
Method: promoter scan with the factor's binding motif, no further support

Genes with the motif in their promoter (110):
AGC1.5, AK-LYS1, AT1G06480, AT1G08270, AT1G12211, AT1G13810, AT1G14160, AT1G19660, AT1G19860, AT1G23580, AT1G29720, AT1G32010, AT1G32583, AT1G76960, AT1G78990, AT2G05330, AT2G26840, AT2G30120, AT2G39420, AT2G40440, AT2G42330, AT2G45810, AT3G01450, AT3G02370, AT3G03010,
AT3G03020, AT3G11385, AT3G13800, AT3G14840, AT3G28120, AT3G42560, AT3G43623, AT3G45620, AT3G50540, AT3G60300, AT3G61571, AT4G03728, AT4G06639, AT4G15070, AT4G16915, AT4G17080, AT4G18490, AT4G19770, AT4G20920, AT4G25800, AT4G26675, AT4G26680, AT4G29390, AT4G29400, AT4G29490,
AT4G30650, AT4G31510, AT4G31880, AT4G32272, AT4G38225, AT4G39680, AT4G39690, AT4G40040, AT4G40042, AT5G01595, AT5G04500, AT5G09300, AT5G10980, AT5G15802, AT5G15810, AT5G35890, AT5G37480, AT5G38190, AT5G38212, AT5G42591, AT5G44770, AT5G48320, AT5G61610, AT5G63080, AT5G63085,
ATXR2, CHLI1, CLL1, COAD, CPSRP54, cPT5, CYCD1;1, CYP76C2, emb2410, EPR1, EXO70E2, FAC19, GALS1, GLX2-5, LD, MEE39, MGT5, MIR400, MYBL2, NADK1, PI4K GAMMA 4, PLIM2a, PP2-B11, PRF5, PRHA,
PRT1, RABG3E, RARE1, RPN12b, RPS5, SK12, TCP-1, U2AF35B, UBP1A, XGD1
